# Lysine degradation - Aquitalea magnusonii
KEGG pathway amah00310
Organism: Aquitalea magnusonii (Prokaryotes > Bacteria > Betaproteobacteria > Aquitalea)
Genes are placed on KEGG's reference pathway by orthology. The organism may not use every step.
Class: Metabolism > Amino acid metabolism

## Reactions
  5-Oxopentanoate <=> Glutarate. 5-Oxopentanoate + NAD+ + H2O <=> Glutarate + NADH + H+ (R02401, EC 1.2.1.20). Catalysed by succinate-semialdehyde dehydrogenase / glutarate-semialdehyde dehydrogenase: DLM_4516, DLM_1207, DLM_0612, DLM_0514.
  Glutarate => Glutaryl-CoA. Glutarate + Succinyl-CoA <=> Glutaryl-CoA + Succinate (R13035, EC 2.8.3.-). Catalysed by glutaryl-CoA transferase: DLM_4527.
  Glutaryl-CoA => Crotonoyl-CoA. Glutaryl-CoA + Electron-transferring flavoprotein <=> Crotonoyl-CoA + Reduced electron-transferring flavoprotein + CO2 (R02488, EC 1.3.8.6). Catalysed by glutaryl-CoA dehydrogenase: DLM_4526.
  Crotonoyl-CoA => (S)-3-Hydroxybutanoyl-CoA. (S)-3-Hydroxybutanoyl-CoA <=> Crotonoyl-CoA + H2O (R03026, EC 4.2.1.17). Catalysed by enoyl-CoA hydratase: DLM_3564, DLM_3134.
  Acetoacetyl-CoA => Acetyl-CoA. 2 Acetyl-CoA <=> CoA + Acetoacetyl-CoA (R00238, EC 2.3.1.9). Catalysed by acetyl-CoA C-acetyltransferase: DLM_2474, DLM_1019, DLM_1214, DLM_2546, DLM_0521.
  Delta1-Piperideine-2-carboxylate => L-Pipecolate. L-Pipecolate + NADP+ <=> Delta1-Piperideine-2-carboxylate + NADPH + H+ (R02203, EC 1.5.1.1). Catalysed by 1-piperideine-2-carboxylate/1-pyrroline-2-carboxylate reductase [NAD(P)H]: DLM_1509.
  [Dihydrolipoyllysine-residue succinyltransferase] S-glutaryldihydrolipoyllysine => Glutaryl-CoA. Glutaryl-CoA + Enzyme N6-(dihydrolipoyl)lysine <=> CoA + [Dihydrolipoyllysine-residue succinyltransferase] S-glutaryldihydrolipoyllysine (R02571, EC 2.3.1.61). Catalysed by 2-oxoglutarate dehydrogenase E2 component (dihydrolipoamide succinyltransferase): DLM_0356.
  Enzyme N6-(dihydrolipoyl)lysine => Enzyme N6-(lipoyl)lysine. Enzyme N6-(dihydrolipoyl)lysine + NAD+ <=> Enzyme N6-(lipoyl)lysine + NADH + H+ (R07618, EC 1.8.1.4). Catalysed by dihydrolipoyl dehydrogenase: DLM_3771, DLM_0358.
  5-Aminopentanal => 5-Aminopentanoate. 5-Aminopentanal + NAD+ + H2O <=> 5-Aminopentanoate + NADH + H+ (R12215, EC 1.2.1.19). Catalysed by aminobutyraldehyde dehydrogenase: DLM_0739.
  D-Lysine => Cadaverine. D-Lysine <=> Cadaverine + CO2 (R12305, EC 4.1.1.116). Catalysed by D-ornithine/D-lysine decarboxylase: DLM_1427.
  Delta1-Piperideine-2-carboxylate => L-Pipecolate. L-Pipecolate + NAD+ <=> Delta1-Piperideine-2-carboxylate + NADH + H+ (R02201, EC 1.5.1.1). Catalysed by 1-piperideine-2-carboxylate/1-pyrroline-2-carboxylate reductase [NAD(P)H]: DLM_1509.
  L-Hydroxylysine => 5-Phosphooxy-L-lysine. GTP + L-Hydroxylysine <=> GDP + 5-Phosphooxy-L-lysine (R03378, EC 2.7.1.81). Catalysed by hydroxylysine kinase: DLM_1713.
